RANGAP1
Organism: Homo sapiens
Modification: phosphorylation
Evidence: text mining, prediction, high-throughput screens or automatic expansion of pathway diagrams; not curated as such by hand; the effect may be indirect
Protein name: Ran GTPase-activating protein 1

Proteins and sites reported downstream:
TP73: Tyr99 [REACH; PMID 27228340]